Organism: Teladorsagia circumcincta. Proteins placed by automatic annotation (unreviewed entries).

Member: UDP-glucose--hexose-1-phosphate uridylyltransferase (EC 2.7.7.12). Genes: TELCIR_15616 (A0A2G9TXU6)
  alpha-D-galactose 1-phosphate + UDP-alpha-D-glucose = alpha-D-glucose 1-phosphate + UDP-alpha-D-galactose [RHEA:13989]
Member: UDP-glucose 4-epimerase (EC 5.1.3.2); UDP-N-acetylglucosamine 4-epimerase (EC 5.1.3.7). Genes: TELCIR_15047 (A0A2G9U0X1), TELCIR_13885 (A0A2G9U2I3)
  UDP-alpha-D-glucose = UDP-alpha-D-galactose [RHEA:22168]
  UDP-N-acetyl-alpha-D-glucosamine = UDP-N-acetyl-alpha-D-galactosamine [RHEA:20517]
Member: aldose 1-epimerase (EC 5.1.3.3). Genes: TELCIR_15066 (A0A2G9TZC6), TELCIR_15067 (A0A2G9TZE7), TELCIR_07818 (A0A2G9UJC0), TELCIR_04722 (A0A2G9USU0)
  alpha-D-galactose = beta-D-galactose [RHEA:28675]
Other members. Genes: TELCIR_07817 (A0A2G9UJB4)

Pathway: galactose metabolism (carbohydrate metabolism) in Teladorsagia circumcincta.
